Streptomycin biosynthesis in Ligaoa zhengdingensis
Subsystem of 2763658.3 (emmamglass/ProbioticsAndWomensHealth), a genome-scale metabolic model of Ligaoa zhengdingensis. It holds 4 reactions and 5 genes.
The model file names no subsystems; reactions are grouped by the subsystem or pathway that their identifiers have in BiGG, VMH, KEGG or MetaCyc, so a group may be only a fragment of its pathway.
The model names genes by KEGG entries, such as eat:EAT1b_2794. These are probably homologs, not this organism's own genes.

reaction | equation | compartment | EC | gene rule | PMID
Myo-Inositol-1(Or 4)-Monophosphatase | Inositol 3-phosphate + H2O → Phosphate + L-Inositol | cytosol | 3.1.3.25 | eat:EAT1b_2794 | -
myo-Inositol:NAD+ 2-oxidoreductase | NAD + L-Inositol ⇌ 2-Inosose + NADH + H+ | cytosol | 1.1.1.18 | mich:FJK98_19705 | -
Dtdp-Glucose 4,6-Dehydratase | dTDPglucose → dTDP-4-oxo-6-deoxy-D-glucose + H2O | cytosol | 4.2.1.46 | sbu:SpiBuddy_0388 | -
Hexokinase | ATP + D-Glucose ⇌ D-glucose-6-phosphate + ADP + H+ | cytosol | 2.7.1.1, 2.7.1.2 | jas:FJQ89_01375 or ruk:A4V00_00485 | -